Ubiquinone and other terpenoid-quinone biosynthesis - Leptospira cinconiae
KEGG pathway lcin00130
Organism: Leptospira cinconiae (Prokaryotes > Bacteria > Spirochaetota > Leptospira)
Derived from the reference map by orthology, which does not show that the pathway is active here.
Only part of this genome's gene assignments is listed here.
Class: Metabolism > Metabolism of cofactors and vitamins

Ubiquinone (UQ), also called coenzyme Q, and plastoquinone (PQ) are electron carriers in oxidative phosphorylation and photosynthesis, respectively. The quinoid nucleus of ubiquinone is derived from the shikimate pathway; 4-hydroxybenzoate is directly formed from chorismate in bacteria, while it can be formed from either chorismate or tyrosine in yeast. The following biosynthesis of terpenoid moiety involves reactions of prenylation, decarboxylation, and three hydroxylations alternating with three methylations. The order of these reactions are somewhat different between bacteria and yeast. Phylloquinone (vitamin K1), menaquinone (vitamin K2), and tocopherol (vitamin E) are fat-soluble vitamins. Phylloquinone is a compound present in all photosynthetic plants serving as a cofactor for photosystem I-mediated electron transport. Menaquinone is an obligatory component of the electron-transfer pathway in bacteria.

## Reactions
- Dehypoxanthine futalosine => Cyclic dehypoxanthine futalosine. Dehypoxanthine futalosine + S-Adenosyl-L-methionine <=> Cyclic dehypoxanthine futalosine + 5'-Deoxyadenosine + L-Methionine (R08588, EC 1.21.98.1). Catalysed by cyclic dehypoxanthinyl futalosine synthase: mqnC (AB3N61_06165).
